Organism: Mus musculus (translated from human by orthology)
Evidence: text mining, prediction, high-throughput screens or automatic expansion of pathway diagrams; not curated as such by hand

Text-mined or predicted regulation:
Fos (Protein c-Fos) induces transcription of [this gene product] [ExTRI, PAZAR, DoRothEA confidence D; PMID 16250013]
Transcription factors without a cited paper, each regulates transcription of [this gene product]: Cebpa, Ctcf, E2f4, Egr1, Esr1, Foxa1, Foxp1, Gata2, Hnf4a, Stat1, Tfap2c [PAZAR, DoRothEA confidence D]; Cebpd, Deaf1, Ets1, Etv1, Foxk2, Hnf4g, Klf4, Maz, Mnt, Neurod1, Nr2f2, Nr2f6, Sox13, Sox9, Tbp, Zbtb7a, Zkscan1 [ReMap, DoRothEA confidence D]; Foxp2 [ARACNe-GTEx, ReMap, DoRothEA confidence C]; Sp4 [HOCOMOCO, JASPAR, ReMap, DoRothEA confidence C]

Target: Nectin2
Identifier: P32507
Protein name: Nectin-2